Fatty acid beta-oxidation in Pseudomonas agarici

Class: Lipid metabolism. Proteins placed by automatic annotation (unreviewed entries).

Member: enoyl-CoA hydratase (EC 4.2.1.17); 3-hydroxyacyl-CoA dehydrogenase (EC 1.1.1.35); 3-hydroxybutyryl-CoA epimerase (EC 5.1.2.3); Delta(3)-Delta(2)-enoyl-CoA isomerase (EC 5.3.3.8). Genes: fadB (AWM79_22355, A0A0X1T6Z2)
  a (3S)-3-hydroxyacyl-CoA = a (2E)-enoyl-CoA + H2O [RHEA:16105]
  a (3S)-3-hydroxyacyl-CoA + NAD(+) = a 3-oxoacyl-CoA + NADH + H(+) [RHEA:22432]
  a 4-saturated-(3S)-3-hydroxyacyl-CoA = a (3E)-enoyl-CoA + H2O [RHEA:20724]
  (3S)-3-hydroxybutanoyl-CoA = (3R)-3-hydroxybutanoyl-CoA [RHEA:21760]
  a (3E)-enoyl-CoA = a 4-saturated (2E)-enoyl-CoA [RHEA:45228]
  a (3Z)-enoyl-CoA = a 4-saturated (2E)-enoyl-CoA [RHEA:45900]
Member: long-chain-acyl-CoA dehydrogenase (EC 1.3.8.8); medium-chain acyl-CoA dehydrogenase (EC 1.3.8.7). Genes: fadE (AWM79_22920, A0A0X1T763)
  a long-chain 2,3-saturated fatty acyl-CoA + oxidized [electron-transfer flavoprotein] + H(+) = a long-chain (2E)-enoyl-CoA + reduced [electron-transfer flavoprotein] [RHEA:17721]
  a medium-chain 2,3-saturated fatty acyl-CoA + oxidized [electron-transfer flavoprotein] + H(+) = a medium-chain (2E)-enoyl-CoA + reduced [electron-transfer flavoprotein] [RHEA:14477]
Member: acetyl-CoA C-acyltransferase (EC 2.3.1.16). Genes: fadA (AWM79_22350, A0A0X1T6Y2)
  an acyl-CoA + acetyl-CoA = a 3-oxoacyl-CoA + CoA [RHEA:21564]
Other members. Genes: AWM79_12620 (A0A0X1T216)
